Organism: Pseudomonas saudiphocaensis. Proteins placed by automatic annotation (unreviewed entries).

Sub-pathway: UMP from uracil
Step 1 of 1: uracil phosphoribosyltransferase (EC 2.4.2.9). Genes: upp (BN1079_00020, A0A078LJ15)
  UMP + diphosphate = 5-phospho-alpha-D-ribose 1-diphosphate + uracil [RHEA:13017]

Pathway: UMP biosynthesis via salvage pathway (pyrimidine metabolism) in Pseudomonas saudiphocaensis.
